Flagellar assembly - Streptomyces griseochromogenes
KEGG pathway sgs02040
Organism: Streptomyces griseochromogenes (Prokaryotes > Bacteria > Actinomycetota > Streptomyces)
Derived from the reference map by orthology, which does not show that the pathway is active here.
Class: Cellular Processes > Cell motility

Genes
* AVL59_39405: RNA polymerase subunit sigma-70 [K03086]
* AVL59_10295: RNA polymerase sigma factor [K03086]
* AVL59_09165: RNA polymerase subunit sigma-70 [K02405]
